# Viral life cycle - HIV-1 - Candidatus Pseudothioglobus singularis
KEGG pathway tsn03250
Organism: Candidatus Pseudothioglobus singularis (Prokaryotes > Bacteria > other Gammaproteobacteria > Pseudothioglobus)
Genes are placed on KEGG's reference pathway by orthology. The organism may not use every step.
Class: Genetic Information Processing > Information processing in viruses

## Genes
W908_06525: peptidylprolyl isomerase [K03767; EC 5.2.1.8]
